A KEGG organism pathway
Organism: Dasypus novemcinctus (nine-banded armadillo) (Eukaryotes > Animals > Mammals > other Eutheria)
Derived from the reference map by orthology, which does not show that the pathway is active here.

[Interactions and regulation (reference wiring, genes placed by orthology)]
TNF activates TNFRSF1A.
TNFRSF1A activates TRADD.
TNFRSF1A dissociates from BAG4.
TRAF2/TRAF5 activates MAP3K7, MAP3K14 and BIRC3/101428234 [BIRC2_3].
BIRC3/101428234 [BIRC2_3] ubiquitinates RIPK1.
RIPK1 activates IKBKG.
MAP3K7 phosphorylates MAP2K4/MAP2K7, MAP2K6 and IKBKB.
MAP2K6 phosphorylates MAPK14 group (MAPK14, MAPK13, MAPK12, MAPK11).
MAPK14 group activates CEBPB.
MAPK14 group acts indirectly on RPS6KA5/RPS6KA4.
RPS6KA5/RPS6KA4 activates CREB1 group (CREB1, CREB3L1, CREB3L3, CREB3, CREB3L2, CREB3L4, ATF2, ATF4, CREB5, ATF6B, 101410879 [ATF4]).
MAP2K4/MAP2K7 phosphorylates MAPK9/MAPK10/MAPK8.
MAPK9/MAPK10/MAPK8 acts indirectly on JUN/FOS.
MAPK9/MAPK10/MAPK8 activates ITCH by phosphorylation.
ITCH inhibits CFLAR.
CFLAR inhibits CASP8/CASP10.
CASP8/CASP10 activates CASP7 and CASP3.
IKBKB phosphorylates NFKBIA.
NFKBIA dissociates from RELA/NFKB1.
RELA/NFKB1 induces expression of CFLAR.
MAP3K14 phosphorylates CHUK.
MAP3K5 activates MAP2K4/MAP2K7.
MAP3K8 activates MAP2K4/MAP2K7.
MAP3K8 phosphorylates MAP2K1.
MAP2K1 phosphorylates MAPK1/MAPK3.
MAPK1/MAPK3 acts indirectly on RPS6KA5/RPS6KA4.
ADAM17 binds RHBDF1/RHBDF2.
RHBDF1/RHBDF2 binds FRMD8.
RIPK1 binds RIPK3.
RIPK3 phosphorylates MLKL.
MLKL activates PGAM5.
RIPK1 activates FADD by phosphorylation.
FADD activates CASP8/CASP10.
PGAM5 activates DNM1L by dephosphorylation.
TNF/LTA activates TNFRSF1B.
TNFRSF1B activates TRAF2 and DAB2IP.
TNFRSF1B indirectly activates IRF1.
TRAF2 activates PIK3CA group (PIK3CA, PIK3CD, PIK3CB, PIK3R3, PIK3R1, PIK3R2), MAP3K14 and BIRC3/101428234 [BIRC2_3].
MAP3K14 phosphorylates IKBKG/IKBKB/CHUK.
IKBKG/IKBKB/CHUK phosphorylates NFKBIA.
PIK3CA group acts indirectly on AKT2/AKT3/AKT1 (phosphorylation).
BIRC3/101428234 [BIRC2_3] activates RIPK1.
DAB2IP acts indirectly on MAPK9/MAPK10/MAPK8.
MAPK9/MAPK10/MAPK8 phosphorylates JUN.
IRF1 induces expression of IFNB1.

[Genes]
TNF (101420445): tumor necrosis factor [K03156]
TNFRSF1A (101431862): tumor necrosis factor receptor superfamily member 1A [K03158]
BAG4 (101419576): BAG family molecular chaperone regulator 4 [K09558]
ADAM17 (101418734): disintegrin and metalloproteinase domain-containing protein 17 [K06059; EC 3.4.24.86]
RHBDF1 (101442105): inactive rhomboid protein 1 isoform X1 [K27588]
RHBDF2 (101413730): LOW QUALITY PROTEIN: inactive rhomboid protein 2 [K27588]
FRMD8 (101414836): LOW QUALITY PROTEIN: FERM domain-containing protein 8 [K23972]
TRADD (101428737): tumor necrosis factor receptor type 1-associated DEATH domain protein [K03171]
TRAF2 (101412100): TNF receptor-associated factor 2 [K03173; EC 2.3.2.27]
TRAF5 (101434084): LOW QUALITY PROTEIN: TNF receptor-associated factor 5 [K09849]
RIPK1 (101427202): receptor-interacting serine/threonine-protein kinase 1 [K02861; EC 2.7.11.1]
BIRC3 (101427801): baculoviral IAP repeat-containing protein 3 [K16060]
101428234: baculoviral IAP repeat-containing protein 2/3 [K16060]
MAP3K7 (101416090): mitogen-activated protein kinase kinase kinase 7 isoform X1 [K04427; EC 2.7.11.25]
TAB1 (101412966): TGF-beta-activated kinase 1 and MAP3K7-binding protein 1 isoform X1 [K04403]
TAB2 (101447376): TGF-beta-activated kinase 1 and MAP3K7-binding protein 2 isoform X1 [K04404]
TAB3 (101414179): TGF-beta-activated kinase 1 and MAP3K7-binding protein 3 isoform X2 [K12793]
MAP2K4 (101415898): dual specificity mitogen-activated protein kinase kinase 4 isoform X1 [K04430; EC 2.7.12.2]
MAP2K7 (101420451): dual specificity mitogen-activated protein kinase kinase 7 isoform X1 [K04431; EC 2.7.12.2]
MAPK9 (101423710): mitogen-activated protein kinase 9 [K04440; EC 2.7.11.24]
MAPK10 (101416102): mitogen-activated protein kinase 10 isoform X1 [K04440; EC 2.7.11.24]
MAPK8 (101421932): mitogen-activated protein kinase 8 isoform X1 [K04440; EC 2.7.11.24]
JUN (101412001): transcription factor AP-1 [K04448]
FOS (101431782): proto-oncogene c-Fos [K04379]
ITCH (101430618): E3 ubiquitin-protein ligase Itchy homolog isoform X1 [K05632; EC 2.3.2.26]
CFLAR (101434584): CASP8 and FADD-like apoptosis regulator isoform X2 [K04724]
MAP2K6 (101431376): dual specificity mitogen-activated protein kinase kinase 6 [K04433; EC 2.7.12.2]
MAPK14 (101425795): mitogen-activated protein kinase 14 isoform X1 [K04441; EC 2.7.11.24]
MAPK13 (101426841): mitogen-activated protein kinase 13 isoform X2 [K04441; EC 2.7.11.24]
MAPK12 (101415496): mitogen-activated protein kinase 12 isoform X2 [K04441; EC 2.7.11.24]
MAPK11 (101416217): mitogen-activated protein kinase 11 isoform X1 [K04441; EC 2.7.11.24]
CEBPB (101436605): CCAAT/enhancer-binding protein beta [K10048]
MAP3K5 (101411083): mitogen-activated protein kinase kinase kinase 5 [K04426; EC 2.7.11.25]
MAP3K14 (101428001): mitogen-activated protein kinase kinase kinase 14 [K04466; EC 2.7.11.25]
IKBKG (101439489): NF-kappa-B essential modulator isoform X1 [K07210]
IKBKB (101411204): inhibitor of nuclear factor kappa-B kinase subunit beta isoform X1 [K07209; EC 2.7.11.10]
CHUK (101429772): inhibitor of nuclear factor kappa-B kinase subunit alpha isoform X1 [K04467; EC 2.7.11.10]
NFKBIA (101412730): LOW QUALITY PROTEIN: NF-kappa-B inhibitor alpha [K04734]
RELA (101417885): transcription factor p65 [K04735]
NFKB1 (101437556): LOW QUALITY PROTEIN: nuclear factor NF-kappa-B p105 subunit [K02580]
MAP3K8 (101422236): mitogen-activated protein kinase kinase kinase 8 [K04415; EC 2.7.11.25]
MAP2K1 (101435268): dual specificity mitogen-activated protein kinase kinase 1 isoform X1 [K04368; EC 2.7.12.2]
MAPK1 (101430570): mitogen-activated protein kinase 1 [K04371; EC 2.7.11.24]
MAPK3 (101435742): mitogen-activated protein kinase 3 [K04371; EC 2.7.11.24]
RPS6KA5 (101418890): ribosomal protein S6 kinase alpha-5 [K04445; EC 2.7.11.1]
RPS6KA4 (101420105): ribosomal protein S6 kinase alpha-4 [K16510; EC 2.7.11.1]
CREB1 (101434860): cyclic AMP-responsive element-binding protein 1 [K05870]
CREB3L1 (101414637): cyclic AMP-responsive element-binding protein 3-like protein 1 [K09048]
CREB3L3 (101424631): LOW QUALITY PROTEIN: cyclic AMP-responsive element-binding protein 3-like protein 3 [K09048]
CREB3 (101411890): cyclic AMP-responsive element-binding protein 3 [K09048]
CREB3L2 (101435604): cyclic AMP-responsive element-binding protein 3-like protein 2 isoform X1 [K09048]
CREB3L4 (101442310): cyclic AMP-responsive element-binding protein 3-like protein 4 isoform X1 [K09048]
ATF2 (101414225): cyclic AMP-dependent transcription factor ATF-2 isoform X1 [K04450]
ATF4 (101410933): cyclic AMP-dependent transcription factor ATF-4 [K04374]
101410879: cyclic AMP-dependent transcription factor ATF-4-like [K04374]
CREB5 (101426399): cyclic AMP-responsive element-binding protein 5 isoform X1 [K09047]
ATF6B (101425452): cyclic AMP-dependent transcription factor ATF-6 beta [K09049]
RIPK3 (101417987): receptor-interacting serine/threonine-protein kinase 3 isoform X2 [K08847; EC 2.7.11.1]
FADD (101415698): FAS-associated death domain protein [K02373]
CASP8 (101432853): caspase-8 [K04398; EC 3.4.22.61]
CASP10 (101433860): caspase-10 isoform X1 [K04400; EC 3.4.22.63]
CASP7 (101429170): caspase-7 [K04397; EC 3.4.22.60]
CASP3 (101441936): caspase-3 isoform X1 [K02187; EC 3.4.22.56]
MLKL (101434205): mixed lineage kinase domain-like protein isoform X1 [K08849; EC 2.7.11.1]
PGAM5 (101416668): serine/threonine-protein phosphatase PGAM5, mitochondrial isoform X1 [K15637; EC 3.1.3.16]
DNM1L (101440319): dynamin-1-like protein [K17065; EC 3.6.5.5]
CYLD (101443433): ubiquitin carboxyl-terminal hydrolase CYLD isoform X1 [K08601; EC 3.4.19.12]
XIAP (101435770): E3 ubiquitin-protein ligase XIAP [K04725; EC 2.3.2.27]
101422028: C-C motif chemokine 2 [K14624]
101422470: C-C motif chemokine 2 [K14624]
CCL5 (101438491): C-C motif chemokine 5 isoform X2 [K12499]
CCL20 (101423968): C-C motif chemokine 20 isoform X1 [K14625]
101442965: C-X-C motif chemokine 1/2/3 [K05505]
101443410: C-X-C motif chemokine 1/2/3 [K05505]
101442076: C-X-C motif chemokine 5/6 [K05506]
CXCL10 (101435416): C-X-C motif chemokine 10 [K12671]
CX3CL1 (101418014): fractalkine [K05508]
CSF1 (101433349): macrophage colony-stimulating factor 1 isoform X1 [K05453]
CSF2 (101424799): granulocyte-macrophage colony-stimulating factor [K05427]
FAS (101413233): tumor necrosis factor receptor superfamily member 6 isoform X1 [K04390]
IL18R1 (101424022): interleukin-18 receptor 1 [K05173]
JAG1 (101446816): protein jagged-1 [K06052]
IL1B (101445167): interleukin-1 beta [K04519]
101429481: interleukin 6 [K05405]
IL6 (101443963): interleukin-6 [K05405]
IL15 (101414348): interleukin-15 [K05433]
LIF (101416454): leukemia inhibitory factor [K05419]
LTA (101420892): lymphotoxin-alpha [K05468]
BCL3 (101411979): B-cell lymphoma 3 protein [K09258]
SOCS3 (101441447): suppressor of cytokine signaling 3 [K04696]
TNFAIP3 (101441990): tumor necrosis factor alpha-induced protein 3 [K11859; EC 3.4.19.12]
TRAF1 (101422831): TNF receptor-associated factor 1 isoform X1 [K03172]
101435388: T-cell-specific guanine nucleotide triphosphate-binding protein 1-like [K17072]
JUNB (101430214): transcription factor jun-B [K09028]
101447627: matrix metalloproteinase-3 (stromelysin 1, progelatinase) [K01394; EC 3.4.24.17]
MMP9 (101438233): matrix metalloproteinase-9 [K01403; EC 3.4.24.35]
MMP14 (101420058): matrix metalloproteinase-14 [K07763; EC 3.4.24.80]
EDN1 (101440391): endothelin-1 [K16366]
VEGFD (101426900): vascular endothelial growth factor D isoform X1 [K05449]
VEGFC (101420406): vascular endothelial growth factor C isoform X1 [K05449]
NOD2 (101444788): nucleotide-binding oligomerization domain-containing protein 2 isoform X1 [K10165]
ICAM1 (101427372): intercellular adhesion molecule 1 [K06490]
SELE (101443096): E-selectin isoform X2 [K06494]
VCAM1 (101433545): vascular cell adhesion protein 1 isoform X1 [K06527]
PTGS2 (101438934): prostaglandin G/H synthase 2 [K11987; EC 1.14.99.1]
TNFRSF1B (101440631): tumor necrosis factor receptor superfamily member 1B isoform X1 [K05141]
TRAF3 (101437632): TNF receptor-associated factor 3 [K03174]
PIK3CA (101444276): phosphatidylinositol 4,5-bisphosphate 3-kinase catalytic subunit alpha isoform [K00922; EC 2.7.1.153]
PIK3CD (101443761): phosphatidylinositol 4,5-bisphosphate 3-kinase catalytic subunit delta isoform isoform X1 [K00922; EC 2.7.1.153]
PIK3CB (101426945): phosphatidylinositol 4,5-bisphosphate 3-kinase catalytic subunit beta isoform [K00922; EC 2.7.1.153]
PIK3R3 (101423744): phosphatidylinositol 3-kinase regulatory subunit gamma [K02649]
PIK3R1 (101435351): phosphatidylinositol 3-kinase regulatory subunit alpha isoform X1 [K02649]
PIK3R2 (101433347): phosphatidylinositol 3-kinase regulatory subunit beta [K02649]
AKT2 (101419022): RAC-beta serine/threonine-protein kinase isoform X1 [K04456; EC 2.7.11.1]
AKT3 (101428799): RAC-gamma serine/threonine-protein kinase isoform X1 [K04456; EC 2.7.11.1]
AKT1 (101445813): RAC-alpha serine/threonine-protein kinase [K04456; EC 2.7.11.1]
DAB2IP (101423041): disabled homolog 2-interacting protein isoform X1 [K19901]
IRF1 (101445740): interferon regulatory factor 1 [K09444]
IFNB1 (101410923): interferon beta [K05415]

The pathway described above: TNF signaling pathway - Dasypus novemcinctus (nine-banded armadillo)
KEGG pathway dnm04668
Class: Environmental Information Processing > Signal transduction

Tumor necrosis factor (TNF), as a critical cytokine, can induce a wide range of intracellular signal pathways including apoptosis and cell survival as well as inflammation and immunity. Activated TNF is assembled to a homotrimer and binds to its receptors (TNFR1, TNFR2) resulting in the trimerization of TNFR1 or TNFR2. TNFR1 is expressed by nearly all cells and is the major receptor for TNF (also called TNF-alpha). In contrast, TNFR2 is expressed in limited cells such as CD4 and CD8 T lymphocytes, endothelial cells, microglia, oligodendrocytes, neuron subtypes, cardiac myocytes, thymocytes and human mesenchymal stem cells. It is the receptor for both TNF and LTA (also called TNF-beta). Upon binding of the ligand, TNFR mediates the association of some adaptor proteins such as TRADD or TRAF2, which in turn initiate recruitment of signal transducers. TNFR1 signaling induces activation of many genes, primarily controlled by two distinct pathways, NF-kappa B pathway and the MAPK cascade, or apoptosis and necroptosis. TNFR2 signaling activates NF-kappa B pathway including PI3K-dependent NF-kappa B pathway and JNK pathway leading to survival.

[Related pathways]
MAPK signaling pathway; NF-kappa B signaling pathway; Ubiquitin mediated proteolysis; PI3K-Akt signaling pathway; Apoptosis
